Neobacillus sp. YX16

Carbohydrate-active enzymes of this genome, by CAZy family (locus or protein name [GenBank protein]).
Taxonomy ID: 3047874
Lineage: cellular organisms; Bacteria; Bacillati; Bacillota; Bacilli; Caryophanales; Bacillaceae; Neobacillus; unclassified Neobacillus
Glycoside Hydrolases (GH) in 96 proteins; GlycosylTransferases (GT) in 40 proteins; Polysaccharide Lyases (PL) in 4 proteins; Carbohydrate Esterases (CE) in 13 proteins; Carbohydrate-Binding Modules (CBM) in 36 proteins

GH1 (1): QNH48_10805 [WHZ05068.1]
GH2 (10): QNH48_03125 [WHZ03694.1]; QNH48_26715 [WHZ02491.1]; QNH48_03030 [WHZ03677.1]; QNH48_02040 [WHZ03496.1]; QNH48_06750 [WHZ04320.1]; QNH48_21025 [WHZ01460.1]; QNH48_10030 [WHZ04930.1]; QNH48_03130 [WHZ03695.1]; QNH48_00280 [WHZ03214.1]; QNH48_10050 [WHZ04933.1]
GH3 (4): QNH48_00980 [WHZ03329.1]; QNH48_04440 [WHZ03916.1]; QNH48_13445 [WHZ05568.1]; QNH48_04735 [WHZ03974.1]
GH4 (3): QNH48_10065 [WHZ04936.1]; QNH48_03950 [WHZ03827.1]; QNH48_10575 [WHZ05024.1]
GH8 (1): QNH48_10925 [WHZ05091.1]
GH10 (1): QNH48_00215 [WHZ03203.1]
GH13 (5): QNH48_04560 [WHZ03939.1]; QNH48_16465 (TreC) [WHZ00656.1]; QNH48_27840 [WHZ02687.1]; QNH48_04530 [WHZ03933.1]; QNH48_07755 [WHZ04508.1]
GH15 (1): QNH48_01935 [WHZ03477.1]
GH16 (1): QNH48_28475 [WHZ02810.1]
GH18 (4): QNH48_16075 [WHZ00585.1]; QNH48_15925 [WHZ00556.1]; QNH48_18290 [WHZ00980.1]; QNH48_03495 [WHZ03749.1]
GH27 (2): QNH48_11330 [WHZ05165.1]; QNH48_02985 [WHZ03669.1]
GH28 (2): QNH48_11060 [WHZ05116.1]; QNH48_11035 [WHZ05112.1]
GH32 (2): QNH48_26860 [WHZ02519.1]; QNH48_01645 [WHZ03427.1]
GH35 (4): QNH48_17955 [WHZ00924.1]; QNH48_04665 [WHZ03960.1]; QNH48_02960 [WHZ03664.1]; QNH48_04710 [WHZ03969.1]
GH39 (1): QNH48_00210 [WHZ03202.1]
GH42 (3): QNH48_10020 [WHZ04928.1]; QNH48_27355 [WHZ02598.1]; QNH48_09925 [WHZ04909.1]
GH43 (10): QNH48_10395 [WHZ04989.1]; QNH48_24870 [WHZ02147.1]; QNH48_03135 [WHZ03696.1]; QNH48_09980 [WHZ04920.1]; QNH48_00190 [WHZ03198.1]; QNH48_24875 [WHZ02148.1]; QNH48_10055 [WHZ04934.1]; QNH48_24850 [WHZ02143.1]; QNH48_24920 [WHZ02156.1]; QNH48_30225 [WHZ03139.1]
GH43+CBM91 (2): QNH48_00270 [WHZ03212.1]; QNH48_11055 [WHZ05115.1]
GH51 (3): QNH48_02990 [WHZ03670.1]; QNH48_24890 [WHZ06160.1]; QNH48_24900 [WHZ02152.1]
GH57 (1): QNH48_11925 [WHZ05277.1]
GH63 (1): QNH48_26710 [WHZ02490.1]
GH65 (1): QNH48_27805 [WHZ02680.1]
GH67 (1): QNH48_00265 [WHZ03211.1]
GH73 (2): QNH48_26110 [WHZ02377.1]; QNH48_12605 [WHZ05410.1]
GH84+CBM32+CBM32 (1): QNH48_04850 [WHZ03997.1]
GH88 (1): QNH48_03020 [WHZ03675.1]
GH94 (1): QNH48_04730 [WHZ03973.1]
GH95 (1): QNH48_17950 [WHZ00923.1]
GH101 (2): QNH48_04855 [WHZ03998.1]; QNH48_04845 [WHZ03996.1]
GH105 (3): QNH48_09910 [WHZ04906.1]; QNH48_09895 [WHZ04904.1]; QNH48_11030 [WHZ05111.1]
GH112 (1): QNH48_04830 (GnpA) [WHZ03993.1]
GH115 (1): QNH48_09915 [WHZ04907.1]
GH146 (1): QNH48_09995 [WHZ04923.1]
GH154 (1): QNH48_03025 [WHZ03676.1]
GH170 (2): QNH48_26945 [WHZ02535.1]; QNH48_10530 [WHZ05015.1]
GH171 (1): QNH48_00985 [WHZ03330.1]
GH179 (1): QNH48_04600 [WHZ03947.1]
GH194 (1): QNH48_04715 [WHZ03970.1]
GHnc (2): QNH48_26395 [WHZ02431.1]; QNH48_27145 [WHZ02573.1]
GT2 (8): QNH48_28670 [WHZ02847.1]; QNH48_25060 [WHZ02181.1]; QNH48_07600 [WHZ04479.1]; QNH48_07005 [WHZ04368.1]; QNH48_21965 [WHZ01639.1]; QNH48_05960 [WHZ04197.1]; QNH48_25620 [WHZ02285.1]; QNH48_28470 [WHZ02809.1]
GT4 (14): QNH48_05965 [WHZ04198.1]; QNH48_02795 [WHZ03633.1]; QNH48_26160 [WHZ02387.1]; QNH48_11935 [WHZ05279.1]; QNH48_28690 [WHZ02851.1]; QNH48_05935 [WHZ04193.1]; QNH48_26560 [WHZ02461.1]; QNH48_12825 [WHZ05451.1]; QNH48_22550 [WHZ01744.1]; QNH48_26125 [WHZ02380.1]; QNH48_28705 [WHZ02854.1]; QNH48_21365 (BshA) [WHZ01522.1]; QNH48_07590 [WHZ04477.1]; QNH48_26115 [WHZ02378.1]
GT4+GT4 (1): QNH48_05920 [WHZ04190.1]
GT5 (2): QNH48_11285 (GlgA) [WHZ05158.1]; QNH48_24505 (GlgA) [WHZ02103.1]
GT28 (2): QNH48_09080 (MurG) [WHZ04757.1]; QNH48_27455 [WHZ02618.1]
GT35 (1): QNH48_24500 [WHZ02102.1]
GT51 (6): QNH48_24105 [WHZ02029.1]; QNH48_07320 [WHZ04426.1]; QNH48_29750 [WHZ03051.1]; QNH48_21295 [WHZ01509.1]; QNH48_12315 [WHZ05354.1]; QNH48_13150 [WHZ06018.1]
GT119 (6): QNH48_08850 [WHZ04713.1]; QNH48_03895 [WHZ03818.1]; QNH48_14175 [WHZ05700.1]; QNH48_25440 [WHZ02250.1]; QNH48_09075 (SpovE) [WHZ04756.1]; QNH48_01190 [WHZ03358.1]
PL1 (1): QNH48_19670 [WHZ01210.1]
PL1+CBM108 (1): QNH48_11065 [WHZ05117.1]
PL33 (1): QNH48_03015 [WHZ03674.1]
CE4 (4): QNH48_05830 (PdaA) [WHZ04174.1]; QNH48_01040 (PdaB) [WHZ03340.1]; QNH48_09595 [WHZ04848.1]; QNH48_14340 [WHZ05729.1]
CE8 (1): QNH48_11045 [WHZ05113.1]
CE9 (2): QNH48_25840 (NagA) [WHZ02325.1]; QNH48_04900 (NagA) [WHZ04005.1]
CE12 (2): QNH48_09920 [WHZ04908.1]; QNH48_11000 [WHZ05105.1]
CE12+PL11 (1): QNH48_11440 [WHZ05185.1]
CE14 (1): QNH48_21370 (Bshb1) [WHZ01523.1]
CEnc+CBM22+CBM22+GH10+CBM9 (1): QNH48_10915 [WHZ05089.1]
CBM34+GH13 (1): QNH48_04535 [WHZ03934.1]
CBM41+GH13+CBM41+CBM41+CBM48+GH13 (1): QNH48_27580 [WHZ02640.1]
CBM48+GH13 (2): QNH48_11270 (GlgB) [WHZ05155.1]; QNH48_24520 (GlgB) [WHZ02106.1]
CBM50 (12): QNH48_19185 [WHZ01133.1]; QNH48_30285 [WHZ03150.1]; QNH48_05665 (SafA) [WHZ04145.1]; QNH48_13235 [WHZ05528.1]; QNH48_21675 [WHZ01581.1]; QNH48_14600 [WHZ05772.1]; QNH48_19930 [WHZ01255.1]; QNH48_23270 (SafA) [WHZ01874.1]; QNH48_21645 [WHZ01575.1]; QNH48_23495 (SpoviD) [WHZ01915.1]; QNH48_24830 [WHZ02139.1]; QNH48_28555 [WHZ02826.1]
CBM50+CBM50 (4): QNH48_12120 [WHZ05315.1]; QNH48_16440 [WHZ00651.1]; QNH48_27340 [WHZ02595.1]; QNH48_22500 [WHZ01736.1]
CBM50+CBM50+CBM50 (1): QNH48_17370 [WHZ00814.1]
CBM50+CBM50+CBM50+CBM50 (1): QNH48_28765 [WHZ02865.1]
CBM50+CBM50+CBM50+GH18 (1): QNH48_27015 [WHZ02549.1]
CBM50+CBM50+GH18 (2): QNH48_19215 [WHZ06086.1]; QNH48_00110 [WHZ03188.1]
CBM50+CE4 (1): QNH48_11675 [WHZ05228.1]
CBM61+GH53+CBM61 (1): QNH48_27350 [WHZ02597.1]
CBM68+CBM48+GH13 (1): QNH48_24220 (PulA) [WHZ02049.1]